MapMan bin: Coenzyme metabolism > NAD/NADP biosynthesis > de-novo pathway > quinolinate synthase
Species: Secale cereale
Database: MapMan bin assignment (PLAZA 5.0)
Identifier: 7.9.1.2
Parent bin: Coenzyme metabolism > NAD/NADP biosynthesis > de-novo pathway

Genes assigned to this bin (1):
- GWHGASIY025072
